CTP biosynthesis via de novo pathway in Fodinibius salinus

Class: Pyrimidine metabolism. Proteins placed by automatic annotation (unreviewed entries).

Sub-pathway: UDP from UMP (UMPK route)
Step 1 of 1: UMP kinase (EC 2.7.4.22). Genes: pyrH (LX73_1836, A0A5D3YN28)
  UMP + ATP = UDP + ADP [RHEA:24400]

Sub-pathway: CTP from UDP
Step 2 of 2: CTP synthase (glutamine hydrolyzing) (EC 6.3.4.2). Genes: pyrG (LX73_1948, A0A5D3YJG1)
  UTP + L-glutamine + ATP + H2O = CTP + L-glutamate + ADP + phosphate + 2 H(+) [RHEA:26426]
  L-glutamine + H2O = L-glutamate + NH4(+) [RHEA:15889]
  UTP + NH4(+) + ATP = CTP + ADP + phosphate + 2 H(+) [RHEA:16597]
